Chlorella Ohadii GEM (fayazsoleymani/c_ohadii_GEM): ethylene biosynthesis III (microbes)
Organism: Chlorella ohadii
3 reactions and 8 genes.
The model file names no subsystems; reactions are grouped by the subsystem or pathway that their identifiers have in BiGG, VMH, KEGG or MetaCyc, so a group may be only a fragment of its pathway.

reaction | equation | compartment | EC | gene rule | PMID
arm_SUPEROX-DISMUT-RXN: superoxide dismutase | 2 H+ [mitochondrion] + 2 superoxide [mitochondrion] → pmet_SUPEROX-DISMUT-RXN [0] | several | 1.15.1.1 | KAI7840326.1 or KAI7840677.1 or KAI7841253.1 or KAI7844572.1 | -
R15-RXN: methionine-oxo-acid transaminase;methionine-glutamine aminotransferase;methionine transaminase | 2-Oxo-carboxylates [cytoplasm] + L-methionine [cytoplasm] + 1.57309e-05 prot_KAI7845979.1 [0] → 4-(methylsulfanyl)-2-oxobutanoate [cytoplasm] + Amino-Acids-20 [cytoplasm] | several | 2.6.1.88 | KAI7841270.1 | -
FERRIC-CHELATE-REDUCTASE-RXN: ferric-chelate reductase (NADH);ferric chelate reductase | 2 Fe3-siderophores + NADH → 2 Fe2-siderophores + H+ + NAD+ | endoplasmicReticulum | - | KAI7837696.1 or KAI7839460.1 or KAI7844008.1 | -

Genes: KAI7840326.1, KAI7840677.1, KAI7841253.1, KAI7844572.1, KAI7841270.1, KAI7837696.1, KAI7839460.1, KAI7844008.1